Tricarboxylic acid cycle in Hyphomonas johnsonii MHS-2

Class: Carbohydrate metabolism. Proteins placed by automatic annotation (unreviewed entries).

Sub-pathway: isocitrate from oxaloacetate
Step 1 of 2: citrate synthase (unknown stereospecificity) (EC 2.3.3.16); citrate (Si)-synthase (EC 2.3.3.1). Genes: HJO_10359 (A0A059FPH1), HJO_03380 (A0A059FUN9)
  oxaloacetate + acetyl-CoA + H2O = citrate + CoA + H(+) [RHEA:16845]
Step 2 of 2: aconitate hydratase (EC 4.2.1.3); 2-methylisocitrate dehydratase (EC 4.2.1.99). Genes: HJO_12092 (A0A059FMZ6)
  citrate = D-threo-isocitrate [RHEA:10336]
  (2S,3R)-3-hydroxybutane-1,2,3-tricarboxylate = 2-methyl-cis-aconitate + H2O [RHEA:17941]

Sub-pathway: succinate from succinyl-CoA (ligase route)
Step 1 of 1: succinate--CoA ligase (ADP-forming) (EC 6.2.1.5); succinate--CoA ligase (GDP-forming) (EC 6.2.1.4). Genes: sucD (HJO_13656, A0A059FHA3)
  succinate + ATP + CoA = succinyl-CoA + ADP + phosphate [RHEA:17661]
  GTP + succinate + CoA = succinyl-CoA + GDP + phosphate [RHEA:22120]
Step 1 of 1: succinate--CoA ligase (ADP-forming) (EC 6.2.1.5); succinate--CoA ligase (GDP-forming) (EC 6.2.1.4); malate--CoA ligase (EC 6.2.1.9). Genes: sucC (HJO_13661, A0A059FH86)
  succinate + ATP + CoA = succinyl-CoA + ADP + phosphate [RHEA:17661]
  GTP + succinate + CoA = succinyl-CoA + GDP + phosphate [RHEA:22120]
  (S)-malate + ATP + CoA = (S)-malyl-CoA + ADP + phosphate [RHEA:26193]

Sub-pathway: fumarate from succinate (eukaryal route)
Step 1 of 1: succinate dehydrogenase (EC 1.3.5.1). Genes: sdhB (HJO_10877, A0A059FLR6), sdhA (HJO_10872, A0A059FLU5)
  a quinone + succinate = fumarate + a quinol [RHEA:40523]

Sub-pathway: (S)-malate from fumarate
Step 1 of 1: fumarate hydratase (EC 4.2.1.2). Genes: fumC (HJO_07797, A0A059FQN6)
  (S)-malate = fumarate + H2O [RHEA:12460]

Not placed at a step:
Other members. Genes: HJO_10867 (A0A059FMD8), HJO_10354 (A0A059FP39)
